A KEGG organism pathway
Organism: Bifidobacterium longum subsp. longum KACC 91563 (Prokaryotes > Bacteria > Actinomycetota > Bifidobacterium)
The steps and any description are KEGG's general ones. This genome's genes are matched to them by orthology.

Genes
* BLNIAS_01547: choloylglycine hydrolase [K01442; EC 3.5.1.24]

Name of this pathway: Secondary bile acid biosynthesis - Bifidobacterium longum subsp. longum KACC 91563
KEGG pathway blk00121
Class: Metabolism > Lipid metabolism
